Pathway: Ascorbate and aldarate metabolism - Streptococcus iniae ISNO
KEGG pathway sio00053
Organism: Streptococcus iniae ISNO (Prokaryotes > Bacteria > Bacilli > Streptococcus)
The steps and any description are KEGG's general ones. This genome's genes are matched to them by orthology.
Class: Metabolism > Carbohydrate metabolism

Ascorbate degradation, ascorbate => D-xylulose-5P (module M00550, complete in this genome):
Step 1: Ascorbate => L-Ascorbate 6-phosphate. Protein N(pi)-phospho-L-histidine + Ascorbate <=> Protein histidine + L-Ascorbate 6-phosphate (R07671, EC 2.7.1.194). Catalysed by ascorbate PTS system EIIA or EIIAB component: DW64_09600; ascorbate PTS system EIIB component: DW64_09605, DW64_09810; ascorbate PTS system EIIC component: DW64_09610, DW64_09805.
Step 2: L-Ascorbate 6-phosphate => 3-Dehydro-L-gulonate 6-phosphate. L-Ascorbate 6-phosphate + H2O <=> 3-Dehydro-L-gulonate 6-phosphate (R07677, EC 3.1.1.-). Catalysed by L-ascorbate 6-phosphate lactonase: DW64_09535.
Step 3: 3-Dehydro-L-gulonate 6-phosphate => L-Xylulose 5-phosphate. 3-Dehydro-L-gulonate 6-phosphate + H+ <=> L-Xylulose 5-phosphate + CO2 (R07125, EC 4.1.1.85). Catalysed by 3-dehydro-L-gulonate-6-phosphate decarboxylase: ulaD (DW64_09595).
Step 4: L-Xylulose 5-phosphate => L-Ribulose 5-phosphate. L-Ribulose 5-phosphate <=> L-Xylulose 5-phosphate (R03244, EC 5.1.3.22). Catalysed by L-ribulose-5-phosphate 3-epimerase: DW64_09590.
Step 5: L-Ribulose 5-phosphate <=> D-Xylulose 5-phosphate (R05850, EC 5.1.3.4). Catalysed by L-ribulose-5-phosphate 4-epimerase: araD (DW64_09585).

Further reactions:
* UDP-glucose => UDP-glucuronate. UDP-glucose + H2O + 2 NAD+ <=> UDP-glucuronate + 2 NADH + 2 H+ (R00286, EC 1.1.1.22). Catalysed by UDPglucose 6-dehydrogenase: DW64_04080, DW64_09390.
* 3-Dehydro-L-gulonate => 3-Dehydro-L-gulonate 6-phosphate. 3-Dehydro-L-gulonate + ATP <=> 3-Dehydro-L-gulonate 6-phosphate + ADP (R07127, EC 2.7.1.53). Catalysed by L-xylulokinase: DW64_09555.

Modules complete in this genome:
* Ascorbate degradation, ascorbate => D-xylulose-5P (M00550)
